A KEGG organism pathway
Organism: Vigna unguiculata (cowpea) (Eukaryotes > Plants > Eudicots > Pea family)
The steps and any description are KEGG's general ones. This genome's genes are matched to them by orthology.

## Genes
114191522: histone-lysine N-methyltransferase EZA1-like isoform X1 [K11430; EC 2.1.1.356]
114179808: polycomb group protein FIE1-like isoform X1 [K11462]
114183613: polycomb group protein FERTILIZATION-INDEPENDENT ENDOSPERM-like [K11462]
114164213: WD-40 repeat-containing protein MSI4-like [K10752]
114169867: WD-40 repeat-containing protein MSI3-like [K10752]
MSI1 (114178950): WD-40 repeat-containing protein MSI1 [K10752]
114183328: WD-40 repeat-containing protein MSI4-like [K10752]
SPY (114174598): probable UDP-N-acetylglucosamine--peptide N-acetylglucosaminyltransferase SPINDLY isoform X1 [K09667; EC 2.4.1.255]
SEC (114191019): probable UDP-N-acetylglucosamine--peptide N-acetylglucosaminyltransferase SEC isoform X1 [K09667; EC 2.4.1.255]
114168211: putative E3 ubiquitin-protein ligase RING1a isoform X1 [K10695; EC 2.3.2.27]
114174920: putative E3 ubiquitin-protein ligase RING1a [K10695; EC 2.3.2.27]
114178863: putative E3 ubiquitin-protein ligase RING1b [K10695; EC 2.3.2.27]
114179949: putative E3 ubiquitin-protein ligase RING1a [K10695; EC 2.3.2.27]
114186001: putative E3 ubiquitin-protein ligase RING1a [K10695; EC 2.3.2.27]
114186129: putative E3 ubiquitin-protein ligase RING1b [K10695; EC 2.3.2.27]
114163067: ubiquitin-conjugating enzyme E2 28-like [K06689; EC 2.3.2.23]
[EC:2.3.2.23]
114169544: ubiquitin-conjugating enzyme E2 28-like [K06689; EC 2.3.2.23]
114176800: ubiquitin-conjugating enzyme E2-17 kDa-like [K06689; EC 2.3.2.23]
114184105: ubiquitin-conjugating enzyme E2 28 [K06689; EC 2.3.2.23]
114187739: ubiquitin-conjugating enzyme E2-17 kDa-like [K06689; EC 2.3.2.23]
114189948: ubiquitin-conjugating enzyme E2 28-like [K06689; EC 2.3.2.23]
114194747: ubiquitin-conjugating enzyme E2 10 [K06689; EC 2.3.2.23]
UBP2 (114179312): ubiquitin carboxyl-terminal hydrolase 2 isoform X1 [K11844; EC 3.4.19.12]
114164819: SKP1-like protein 14 [K03094]
114174069: SKP1-like protein 1B [K03094]
114179045: SKP1-like protein 1A [K03094]
114189523: SKP1-like protein 14 [K03094]
114191362: SKP1-like protein 14 [K03094]
114187572: ubiquitin carboxyl-terminal hydrolase 13-like isoform X1 [K11838; EC 3.4.19.12]
114191621: ubiquitin carboxyl-terminal hydrolase 13-like [K11838; EC 3.4.19.12]
114191981: ubiquitin carboxyl-terminal hydrolase 13-like isoform X1 [K11838; EC 3.4.19.12]
114194120: ubiquitin carboxyl-terminal hydrolase 12-like isoform X1 [K11838; EC 3.4.19.12]
114173752: casein kinase II subunit beta-1-like [K03115]
114178648: putative casein kinase II subunit beta-4 [K03115]
114179744: putative casein kinase II subunit beta-4 isoform X1 [K03115]
114163179: WD repeat-containing protein LWD2-like [K11805]
ATAN11 (114175419): WD repeat-containing protein LWD1 [K11805]
TTG1 (114196343): protein TRANSPARENT TESTA GLABRA 1 [K11805]
114185458: uncharacterized protein LOC114185458 isoform X1 [K14827]
114166876: histone acetyltransferase HAC1-like [K04498; EC 2.3.1.48]
114174492: histone acetyltransferase HAC12-like [K04498; EC 2.3.1.48]
114185536: histone acetyltransferase HAC1-like isoform X1 [K04498; EC 2.3.1.48]
DPB (114167992): transcription factor-like protein DPB isoform X1 [K04683]
114168310: transcription factor-like protein DPB isoform X1 [K04683]
WDR5A (114175600): COMPASS-like H3K4 histone methylase component WDR5A [K14963]
WDR5B (114189577): COMPASS-like H3K4 histone methylase component WDR5B [K14963]
114163285: histone deacetylase 19-like isoform X1 [K06067; EC 3.5.1.98]
114164423: histone deacetylase 6-like isoform X1 [K06067; EC 3.5.1.98]
HDA9 (114168333): histone deacetylase 9 [K06067; EC 3.5.1.98]
114173654: histone deacetylase 19-like [K06067; EC 3.5.1.98]
114179846: histone deacetylase 6 [K06067; EC 3.5.1.98]

The pathway described above: Polycomb repressive complex - Vigna unguiculata (cowpea)
KEGG pathway vun03083
Class: Genetic Information Processing > Chromosome
